Lipoprotein biosynthesis (signal peptide cleavage) in Sphingomonas melonis

Class: Protein modification. Proteins placed by automatic annotation (unreviewed entries).

Other members. Genes: lspA (HD841_002747, A0A7Y9K430)
